A KEGG organism pathway
Organism: Neomoorella carbonis (Prokaryotes > Bacteria > Clostridia > Neomoorella)
Projected from a reference pathway through KEGG orthologs, so not all of it need apply to this organism.
Only part of this genome's gene assignments is listed here.

Reaction sequence 1 (genes listed for only part of it)
(1) D-Glucose 1-phosphate => UDP-glucose. UTP + D-Glucose 1-phosphate <=> Diphosphate + UDP-glucose (R00289, EC 2.7.7.9). Catalysed by UTP--glucose-1-phosphate uridylyltransferase: gtaB (MCACP_15760).
(2) UDP-glucose => Amylose. Reaction R00292.
(3) From the substrate of step 1: D-Glucose 1-phosphate => ADP-glucose. Reaction R00948.
(4) ADP-glucose => Amylose. ADP-glucose + Amylose <=> ADP + Amylose (R02421, EC 2.4.1.21). Catalysed by starch synthase: glgA (MCACP_21160).
(5) Amylose <=> Starch (R02110, EC 2.4.1.18). Catalysed by 1,4-alpha-glucan branching enzyme: MCACP_20990.

Further reactions
  D-Glucose 1-phosphate <=> D-Glucose 6-phosphate (R08639, EC 5.4.2.2). Catalysed by phosphomannomutase / phosphoglucomutase: algC_1 (MCACP_07600), algC_2 (MCACP_12060).
  D-Glucose => D-Glucose 6-phosphate. ATP + D-Glucose <=> ADP + D-Glucose 6-phosphate (R00299, EC 2.7.1.2). Catalysed by glucokinase: glcK_1 (MCACP_04620), glkA (MCACP_06880), glcK_2 (MCACP_08760).
  D-Glucose 6-phosphate <=> D-Fructose 6-phosphate (R00771, EC 5.3.1.9). Catalysed by glucose-6-phosphate isomerase, archaeal: pgiA_1 (MCACP_05370), pgiA_2 (MCACP_23890).
  UDP-glucose + D-Glucose 6-phosphate => alpha,alpha'-Trehalose 6-phosphate. UDP-glucose + alpha-D-Glucose 6-phosphate <=> UDP + alpha,alpha'-Trehalose 6-phosphate (R02737, EC 2.4.1.15). Catalysed by trehalose 6-phosphate synthase: otsA (MCACP_15740).
  alpha,alpha'-Trehalose 6-phosphate => alpha,alpha-Trehalose. alpha,alpha'-Trehalose 6-phosphate + H2O <=> alpha,alpha-Trehalose + Orthophosphate (R02778, EC 3.1.3.12). Catalysed by trehalose 6-phosphate phosphatase: otsB (MCACP_15750).
  D-Fructose => D-Fructose 6-phosphate. ATP + D-Fructose <=> ADP + D-Fructose 6-phosphate (R00760, EC 2.7.1.4). Catalysed by fructokinase: scrK (MCACP_00290).

The pathway described above: Starch and sucrose metabolism - Neomoorella carbonis
KEGG pathway ncj00500
Class: Metabolism > Carbohydrate metabolism
